One subsystem of Gut microbiome atlas model msp_1827, a genome-scale metabolic model of unclassified Bacteroidales (metagenomic species pangenome msp_1827): 10 reactions.
The model file names no subsystems; reactions are grouped by the subsystem or pathway that their identifiers have in BiGG, VMH, KEGG or MetaCyc, so a group may be only a fragment of its pathway.

1. (R,R)-Tartrate hydro-lyase, EC 4.2.1.32, 4.2.1.81
   Tartrate => H2O + Oxaloacetate  (cytosol)

2. 4-Hydroxy-2-oxoglutarate glyoxylate-lyase, EC 4.1.3.16, 4.1.1.3, 4.1.2.14
   4-Hydroxy-2-oxoglutarate => Pyruvate + Glyoxalate  (cytosol)

3. Glycolate:NADP+ oxidoreductase, EC 1.1.1.79, 1.1.1.26
   NADPH + Glyoxalate + H+ => NADP + Glycolate  (cytosol)

4. (S)-2-Hydroxy-acid:oxygen 2-oxidoreductase, EC 1.1.3.15
   O2 + Glycolate => H2O2 + Glyoxalate  (cytosol)

5. Glycolate:NAD+ oxidoreductase, EC 1.1.1.26, 1.1.1.29
   NADH + Glyoxalate + H+ => NAD + Glycolate  (cytosol)

6. Formate:NAD+ oxidoreductase, EC 1.2.1.2
   NAD + Formate => NADH + CO2  (cytosol)

7. glycine synthase, EC 2.1.2.10
   NAD + Glycine + Tetrahydrofolate <=> NADH + CO2 + NH3 + 5-10-Methylenetetrahydrofolate  (cytosol)

8. glycolaldehyde:NAD+ oxidoreductase, EC 1.2.1.21
   H2O + NAD + Glycolaldehyde => NADH + 2 H+ + Glycolate  (cytosol)

9. 2-Phosphoglycolate phosphohydrolase, EC 3.1.3.18
   H2O + 2-Phosphoglycolate => Phosphate + H+ + Glycolate  (cytosol)

10. (3R)-3-Hydroxybutanoyl-CoA hydro-lyase, EC 4.2.1.55
   (R)-3-Hydroxybutanoyl-CoA <=> H2O + Crotonyl-CoA  (cytosol)

Subsystem: Glyoxylate and dicarboxylate metabolism